Organism: Streptomyces corynorhini. Proteins placed by automatic annotation (unreviewed entries).

Member: phosphoenolpyruvate carboxykinase (GTP) (EC 4.1.1.32). Genes: pckG (DVH02_10475, A0A370B8Q9)
  oxaloacetate + GTP = phosphoenolpyruvate + GDP + CO2 [RHEA:10388]
Member: fructose-bisphosphatase (EC 3.1.3.11). Genes: glpX (DVH02_00135, A0A370BKH8)
  beta-D-fructose 1,6-bisphosphate + H2O = beta-D-fructose 6-phosphate + phosphate [RHEA:11064]
Member: glucose-6-phosphate isomerase (EC 5.3.1.9). Genes: pgi (DVH02_05140, A0A370BBJ0)
  alpha-D-glucose 6-phosphate = beta-D-fructose 6-phosphate [RHEA:11816]
Member: triose-phosphate isomerase (EC 5.3.1.1). Genes: tpiA (DVH02_05160, A0A370BFW7), DVH02_06805 (A0A370BHN1)
  D-glyceraldehyde 3-phosphate = dihydroxyacetone phosphate [RHEA:18585]

Pathway: gluconeogenesis (carbohydrate biosynthesis) in Streptomyces corynorhini.
